Organism: Coffea canephora
Source: MapMan bin assignment (PLAZA 5.0)

Genes assigned to this bin (31):
Cc01_g14590, Cc01_g17920, Cc02_g06160, Cc02_g18460, Cc03_g07780, Cc05_g01050, Cc05_g01060, Cc05_g01070, Cc05_g07710, Cc05_g16570, Cc06_g00990, Cc06_g01270, Cc06_g05860, Cc06_g09140, Cc06_g16130, Cc07_g05730, Cc07_g13030, Cc08_g02100, Cc08_g03280, Cc08_g03290, Cc08_g04300, Cc09_g00080, Cc09_g01520, Cc09_g02840, Cc09_g08400,
Cc10_g03650, Cc10_g10050, Cc11_g04980, Cc11_g08080, Cc11_g10520, Cc11_g12890

MapMan bin: RNA biosynthesis > transcriptional regulation > MYB  transcription factor superfamily > transcription factor (GARP)
Identifier: 15.5.2.3
Parent bin: RNA biosynthesis > transcriptional regulation > MYB  transcription factor superfamily
